Organism: Zapornia atra. Proteins placed by automatic annotation (unreviewed entries).

Sub-pathway: L-arginine from L-ornithine and carbamoyl phosphate
Step 2 of 3: argininosuccinate synthase (EC 6.3.4.5). Genes: Ass1 (ZAPATR_R10224, A0A7L3F9M7)
  L-citrulline + L-aspartate + ATP = 2-(N(omega)-L-arginino)succinate + AMP + diphosphate + H(+) [RHEA:10932]

Pathway: L-arginine biosynthesis (amino-acid biosynthesis) in Zapornia atra.
